Lipoprotein biosynthesis (diacylglyceryl transfer) in Periweissella cryptocerci

Class: Protein modification. Proteins placed by automatic annotation (unreviewed entries).

Member: phosphatidylglycerol--prolipoprotein diacylglyceryl transferase (EC 2.5.1.145). Genes: lgt (EQG49_05180, A0A4P6YT96)
  L-cysteinyl-[prolipoprotein] + a 1,2-diacyl-sn-glycero-3-phospho-(1'-sn-glycerol) = an S-1,2-diacyl-sn-glyceryl-L-cysteinyl-[prolipoprotein] + sn-glycerol 1-phosphate + H(+) [RHEA:56712]
